L-homocysteine biosynthesis in Kockovaella imperatae

Class: Amino-acid biosynthesis. Proteins placed by automatic annotation (unreviewed entries).

Sub-pathway: L-homocysteine from S-adenosyl-L-homocysteine
Step 1 of 1: adenosylhomocysteinase (EC 3.13.2.1). Genes: BD324DRAFT_635989 (A0A1Y1U8U9)
  S-adenosyl-L-homocysteine + H2O = L-homocysteine + adenosine [RHEA:21708]
